superpathway of L-threonine biosynthesis

Organism: Triticum urartu
Source: WheataCyc enzyme list, placed on PMN pathways by enzyme name (computationally predicted pathway/genome database)

Identifier: THRESYN-PWY
Pathway class: L-threonine Biosynthesis
Sub-pathways: L-aspartate biosynthesis; L-threonine biosynthesis; L-homoserine biosynthesis
Evidence in the reference record: computational

Summary (from the reference record of this pathway):
In AraCyc: The gene(s) encoding for the enzymes involved in threonine biosynthesis in Arabidopsis thaliana and other plants have been cloned followed by subsequent enzyme purification and identification of their functions [PMID 009501134] [PMID 9636674] [PMID 10429206]. The computational assignments of enzymes and genes to the pathway remain to be validated. In the meantime, more information on curated enzymes from other species can be obtained by clicking on the unification link for this pathway in MetaCyc (see below).

Steps:
[L-aspartate biosynthesis]
1. oxaloacetate + L-glutamate <=> L-aspartate + 2-oxoglutarate (EC 2.6.1.1; ASPAMINOTRANS-RXN)
   enzyme: aspartate transaminase, encoded by TuG1812G0700003852.01, TuG1812G0600003868.01, TuG1812G0300003450.01, TuG1812G0100003098.01
[L-homoserine biosynthesis]
2. L-aspartate + ATP => L-aspartyl-4-phosphate + ADP (EC 2.7.2.4; ASPARTATEKIN-RXN)
   enzyme: aspartate kinase, encoded by TuG1812G0300004744.01, TuG1812G0400003806.01, TuG1812G0500002019.01
3. L-aspartyl-4-phosphate + NADPH + H+ <=> L-aspartate 4-semialdehyde + phosphate + NADP+ (EC 1.2.1.11; ASPARTATE-SEMIALDEHYDE-DEHYDROGENASE-RXN)
   enzyme: aspartate-semialdehyde dehydrogenase, encoded by TuG1812G0500004226.01
4. L-aspartate 4-semialdehyde + NAD(P)H + H+ => L-homoserine + NAD(P)+ (EC 1.1.1.3; HOMOSERDEHYDROG-RXN)
   enzyme: homoserine dehydrogenase, encoded by TuG1812G0500001792.01, TuG1812G0500002019.01
[L-threonine biosynthesis]
5. L-homoserine + ATP => H+ + O-phospho-L-homoserine + ADP (EC 2.7.1.39; HOMOSERKIN-RXN)
   no enzyme is linked to this step in the database
6. O-phospho-L-homoserine + H2O => phosphate + L-threonine (EC 4.2.3.1; THRESYN-RXN)
   enzyme: threonine synthase, encoded by TuG1812S0000578300.01, TuG1812S0001763300.01

Genes (11): TuG1812G0700003852.01, TuG1812G0600003868.01, TuG1812G0300003450.01, TuG1812G0100003098.01, TuG1812G0300004744.01, TuG1812G0400003806.01, TuG1812G0500002019.01, TuG1812G0500004226.01, TuG1812G0500001792.01, TuG1812S0000578300.01, TuG1812S0001763300.01
